Coenzyme metabolism > chlorophyll metabolism > chlorophyll biosynthesis > magnesium-chelatase complex > accessory component GUN4
Oryza brachyantha, MapMan bin assignment (PLAZA 5.0)

Identifier: 7.13.1.1.4
Parent bin: Coenzyme metabolism > chlorophyll metabolism > chlorophyll biosynthesis > magnesium-chelatase complex

Genes assigned to this bin (1):
- LOC102705474 (tetrapyrrole-binding protein, chloroplastic)
